Cellular respiration > oxidative phosphorylation > NADH dehydrogenase complex > module P (proton translocation)
Spirodela polyrhiza, MapMan bin assignment (MapMan store resource 545)

Identifier: 2.4.1.3
Parent bin: Cellular respiration > oxidative phosphorylation > NADH dehydrogenase complex
Child terms with annotated genes: Cellular respiration > oxidative phosphorylation > NADH dehydrogenase complex > module P (proton translocation) > component ND1/NQO8 (1); Cellular respiration > oxidative phosphorylation > NADH dehydrogenase complex > module P (proton translocation) > component ND2/NQO14 (1); Cellular respiration > oxidative phosphorylation > NADH dehydrogenase complex > module P (proton translocation) > component ND3/NQO7 (1); Cellular respiration > oxidative phosphorylation > NADH dehydrogenase complex > module P (proton translocation) > component ND4/NQO13 (1); Cellular respiration > oxidative phosphorylation > NADH dehydrogenase complex > module P (proton translocation) > component ND4L/NQO11 (1); Cellular respiration > oxidative phosphorylation > NADH dehydrogenase complex > module P (proton translocation) > component ND5/NQO12 (1); Cellular respiration > oxidative phosphorylation > NADH dehydrogenase complex > module P (proton translocation) > component ND6/NQO10 (1)

Cellular respiration > oxidative phosphorylation > NADH dehydrogenase complex > module P (proton translocation) > component ND1/NQO8 (1):
- yp_006280932.1

Cellular respiration > oxidative phosphorylation > NADH dehydrogenase complex > module P (proton translocation) > component ND2/NQO14 (1):
yp_006280921.1

Cellular respiration > oxidative phosphorylation > NADH dehydrogenase complex > module P (proton translocation) > component ND3/NQO7 (1):
- yp_006280934.1

Cellular respiration > oxidative phosphorylation > NADH dehydrogenase complex > module P (proton translocation) > component ND4/NQO13 (1):
- yp_006280924.1

Cellular respiration > oxidative phosphorylation > NADH dehydrogenase complex > module P (proton translocation) > component ND4L/NQO11 (1):
yp_006280940.1

Cellular respiration > oxidative phosphorylation > NADH dehydrogenase complex > module P (proton translocation) > component ND5/NQO12 (1):
yp_006280929.1

Cellular respiration > oxidative phosphorylation > NADH dehydrogenase complex > module P (proton translocation) > component ND6/NQO10 (1):
yp_006280946.1
